Citric acid cycle in Erysipelatoclostridium ramosum ERR2221239
Subsystem of AGORA2 Erysipelatoclostridium ramosum ERR2221239, a genome-scale metabolic model of Erysipelatoclostridium ramosum ERR2221239, version 2.01. It holds 14 reactions and 7 genes.

1. aconitase (half-reaction A, Citrate hydro-lyase), EC 4.2.1.3
   Citrate ⇌ cis-Aconitate + H2O  (cytosol)
   Genes: ERR2221239.contigs.RAST.CDS.281 and unknown gene
   MetaNetX MNXR443

2. aconitase (half-reaction B, Isocitrate hydro-lyase), EC 4.2.1.3
   cis-Aconitate + H2O ⇌ Isocitrate  (cytosol)
   Genes: unknown gene and ERR2221239.contigs.RAST.CDS.281
   MetaNetX MNXR30609

3. isocitrate dehydrogenase NAD, EC 1.1.1.41
   Isocitrate + NAD+ ⇌ 2-Oxoglutarate + CO2 + NADH  (cytosol)
   Genes: ERR2221239.contigs.RAST.CDS.280
   MetaNetX MNXR31728

4. isocitrate dehydrogenase (NADP), EC 1.1.1.42
   Isocitrate + NADP+ ⇌ 2-Oxoglutarate + CO2 + NADPH  (cytosol)

5. Oxaloacetate synthase, reversible, EC 2.3.3.1, 2.3.3.3, 4.1.3.7
   Citrate + CoA + H+ ⇌ Acetyl-CoA + H2O + Oxaloacetate  (cytosol)
   Genes: ERR2221239.contigs.RAST.CDS.3113
   MetaNetX MNXR1298

6. Malate Dehydrogenase, EC 1.1.1.299, 1.1.1.37
   L-malate + NAD+ ⇌ H+ + NADH + Oxaloacetate  (cytosol)
   Genes: ERR2221239.contigs.RAST.CDS.2318
   Rhea 21435; KEGG R00342; MetaNetX MNXR101439

7. phosphoenolpyruvate carboxykinase, EC 4.1.1.49
   ATP + Oxaloacetate ⇌ ADP + CO2 + Phosphoenolpyruvate  (cytosol)
   Genes: ERR2221239.contigs.RAST.CDS.2247
   MetaNetX MNXR4383

8. succinate dehyrdogenase, EC 1.3.99.1
   FADH2 + Ubiquinone-8 ⇌ FAD + Ubiquinol-8  (cytosol)
   MetaNetX MNXR84240

9. fumarate reductase, EC 1.3.99.1
   Fumarate + Menaquinol 8 → Menaquinone 8 + Succinate  (cytosol)
   MetaNetX MNXR26704

10. succinate dehydrogenase, EC 1.3.5.2
   FAD + Succinate ⇌ FADH2 + Fumarate  (cytosol)
   MetaNetX MNXR82874

11. fumarate reductase, EC 1.3.99.1
   2-Demethylmenaquinol 8 + Fumarate → 2-Demethylmenaquinone 8 + Succinate  (cytosol)
   MetaNetX MNXR69006

12. succinate dehydrogenase (irreversible), EC 1.3.5.2
   Ubiquinone-8 + Succinate → Fumarate + Ubiquinol-8  (cytosol)
   MetaNetX MNXR69008

13. fumarate reductase, EC 1.3.99.1
   Fumarate + Ubiquinol-8 → Ubiquinone-8 + Succinate  (cytosol)

14. Fumarase, EC 4.2.1.2
   Fumarate + H2O ⇌ L-malate  (cytosol)
   Genes: ERR2221239.contigs.RAST.CDS.515 or ERR2221239.contigs.RAST.CDS.516
   Rhea 12463; KEGG R01082; MetaNetX MNXR99705

Genes: ERR2221239.contigs.RAST.CDS.281, ERR2221239.contigs.RAST.CDS.515, ERR2221239.contigs.RAST.CDS.516, ERR2221239.contigs.RAST.CDS.280, ERR2221239.contigs.RAST.CDS.2318, ERR2221239.contigs.RAST.CDS.3113, ERR2221239.contigs.RAST.CDS.2247